Target: Fancb
Organism: Rattus norvegicus (translated from human by orthology)
Identifier: D4A5I2

Regulation collected from pathway and interaction resources:
Signalling regulators without a cited paper, each activates Fancb: Atr, Chek1, Fancd2, Fanci [Wang]